CDP-diacylglycerol biosynthesis in Saccharopolyspora hordei

Class: Phospholipid metabolism. Proteins placed by automatic annotation (unreviewed entries).

Sub-pathway: CDP-diacylglycerol from sn-glycerol 3-phosphate
Step 3 of 3: phosphatidate cytidylyltransferase (EC 2.7.7.41). Genes: HNR68_001817 (A0A853AQV5)
  a 1,2-diacyl-sn-glycero-3-phosphate + CTP + H(+) = a CDP-1,2-diacyl-sn-glycerol + diphosphate [RHEA:16229]
